# Nutrient uptake > nitrogen assimilation > nitrate uptake system > nitrate-CPK-NLP signalling network > nitrate response regulator kinase (CPK10/30)

Organism: Aquilegia oxysepala
Source: MapMan bin assignment (PLAZA 5.0)

Genes assigned to this bin (1):
- Aqoxy3G03239

Identifier: 25.1.2.4.1
Parent bin: Nutrient uptake > nitrogen assimilation > nitrate uptake system > nitrate-CPK-NLP signalling network
